Organism: Tieghemostelium lacteum. Proteins placed by automatic annotation (unreviewed entries).

Sub-pathway: XMP from IMP
Step 1 of 1: IMP dehydrogenase (EC 1.1.1.205). Genes: DLAC_06772 (A0A151ZEA2)
  IMP + NAD(+) + H2O = XMP + NADH + H(+) [RHEA:11708]

Pathway: XMP biosynthesis via de novo pathway (purine metabolism) in Tieghemostelium lacteum.
